GDP-alpha-D-mannose biosynthesis in Sporisorium graminicola

Class: Nucleotide-sugar biosynthesis. Proteins placed by automatic annotation (unreviewed entries).

Sub-pathway: alpha-D-mannose 1-phosphate from D-fructose 6-phosphate
Step 1 of 2: mannose-6-phosphate isomerase (EC 5.3.1.8). Genes: EX895_003653 (A0A4U7KSE1)
  D-mannose 6-phosphate = D-fructose 6-phosphate [RHEA:12356]
Step 2 of 2: phosphomannomutase (EC 5.4.2.8). Genes: EX895_000263 (A0A4U7KZK0)
  alpha-D-mannose 1-phosphate = D-mannose 6-phosphate [RHEA:11140]
